Organism: Pseudidiomarina piscicola. Proteins placed by automatic annotation (unreviewed entries).

Sub-pathway: N-formimidoyl-L-glutamate from L-histidine
Step 1 of 3: histidine ammonia-lyase (EC 4.3.1.3). Genes: hutH (PSI9734_01809, A0A6S6WNE1)
  L-histidine = trans-urocanate + NH4(+) [RHEA:21232]
Step 2 of 3: urocanate hydratase (EC 4.2.1.49). Genes: hutU (PSI9734_01810, A0A776AJ93)
  4-imidazolone-5-propanoate = trans-urocanate + H2O [RHEA:13101]
Step 3 of 3: imidazolonepropionase (EC 3.5.2.7). Genes: hutI_2 (PSI9734_01812, A0A6S6WS60)
  4-imidazolone-5-propanoate + H2O = N-formimidoyl-L-glutamate [RHEA:23660]

Pathway: L-histidine degradation into L-glutamate (amino-acid degradation) in Pseudidiomarina piscicola.
